Organism: Schrenkiella parvula
Source: MapMan bin assignment (PLAZA 5.0)

Genes assigned to this bin (1):
- Sp5g31280

MapMan bin: Lipid metabolism > lipid degradation > fatty acid degradation > alternative beta-oxidation > monofunctional enoyl-CoA hydratase
Identifier: 5.7.3.3.1
Parent bin: Lipid metabolism > lipid degradation > fatty acid degradation > alternative beta-oxidation
